Organism: Oropetium thomaeum
Source: MapMan bin assignment (PLAZA 5.0)

Genes assigned to this bin (1):
- Ot_Chr3_g07083

MapMan bin: Vesicle trafficking > endocytic trafficking > ESCRT-mediated sorting > VPS4-VTA1 ESCRT-disassembly complex > ATPase component VPS4/SKD1
Identifier: 22.4.1.4.1
Parent bin: Vesicle trafficking > endocytic trafficking > ESCRT-mediated sorting > VPS4-VTA1 ESCRT-disassembly complex
